Hormone signaling - Cyprinodon variegatus (sheepshead minnow)
KEGG pathway cvg04081
Organism: Cyprinodon variegatus (sheepshead minnow) (Eukaryotes > Animals > Fishes > other Teleostei)
Projected from a reference pathway through KEGG orthologs, so not all of it need apply to this organism.
Class: Environmental Information Processing > Signaling molecules and interaction

Interactions and regulation (reference wiring, genes placed by orthology)
- trh activates trhrb group (trhrb, trhr2, trhra, 107090717 [TRHR]).
- trhrb group activates gna11b group (gna11b, gna14a, gnb1, gnb1b, gnb2, gnb3a, gnb3b, gnb4, gnb5a, gng3, gng4, gng5, gng7, gng8, gng10, gng12b, gng13b, gngt1, gngt2b, 107088982 [GNAQ], 107088987 [GNAQ], 107097118 [GNAQ], 107099626 [GNAQ], 107099623 [GNA15], 107099434 [GNB5], 107081729 [GNG5], 107103619 [GNG5], 107104408 [GNG5], 107091148 [GNG7], 107102052 [GNG12], 107086436 [GNG13]).
- gna11b group activates plcb3 group (plcb3, plcb2, plcb4, plcb1l, 107098647 [PLCB]).
- nppa activates npr3.
- npr3 activates gnai3 group (gnai3, gnai1, gnai2b, gnao1b, gnb1, gnb1b, gnb2, gnb3a, gnb3b, gnb4, gnb5a, gng3, gng4, gng5, gng7, gng8, gng10, gng12b, gng13b, gngt1, gngt2b, 107104314 [GNAI], 107105117 [GNAI], 107099434 [GNB5], 107081729 [GNG5], 107103619 [GNG5], 107104408 [GNG5], 107091148 [GNG7], 107102052 [GNG12], 107086436 [GNG13]).
- gnai3 group inhibits adcy1a group (adcy1a, adcy2a, adcy2b, adcy3, adcy5, adcy7, adcy8, adcy9a, adcy9, 107092411 [ADCY1], 107094831 [ADCY6], 107095164 [ADCY6], si:dkey-206f10.1, si:ch211-132f19.7).
- adcy1a group activates 3',5'-Cyclic AMP.
- 3',5'-Cyclic AMP activates prkacb group (prkacb, prkacbb, prkacaa, prkacab).
- Urodilatin activates npr3.
- ghrh activates ghrhrl.
- ghrhrl activates gnas group (gnas, gnb1, gnb1b, gnb2, gnb3a, gnb3b, gnb4, gnb5a, gng3, gng4, gng5, gng7, gng8, gng10, gng12b, gng13b, gngt1, gngt2b, 107103230 [GNAS], 107099434 [GNB5], 107081729 [GNG5], 107103619 [GNG5], 107104408 [GNG5], 107091148 [GNG7], 107102052 [GNG12], 107086436 [GNG13]).
- gnas group activates adcy1a group.
- sst1.1/sst1.2 activates sstr2a group (sstr2a, sstr3a, sstr3, sstr5, 107083133 [SSTR2], 107090315 [SSTR2], 107091145 [SSTR5]).
- sstr2a group activates gnai3 group.
- gnrh2 activates gnrhr4 group (gnrhr4, 107095257 [GNRHR], 107098711 [GNRHR], 107099432 [GNRHR]).
- gnrhr4 group activates gna11b group and gnas group.
- crhb/ucn1/ucn3l activates crhr1/crhr2/107093968 [CRHR1].
- crhr1/crhr2/107093968 [CRHR1] activates gna11b group, gnai3 group and gnas group.
- nppb activates npr3.
- nppc activates npr2/107099068 [NPR2] and npr3.
- npr2/107099068 [NPR2] activates 3',5'-Cyclic GMP.
- 3',5'-Cyclic GMP activates prkg3/prkg2/107098368 [PRKG1].
- L-Noradrenaline/L-Adrenaline activates adra1ab group (adra1ab, adra1b, adra1d, 107086830 [ADRA1A], 107098358 [ADRA1B]), adra2a group (adra2a, adra2b, adra2c, adra2db, 107091080 [ADRA2C], 107099081 [ADRA2C]) and adrb1 group (adrb1, adrb2a, adrb3a, 107084176 [ADRB2]).
- adrb1 group activates gnas group and gnai3 group.
- adra2a group activates gnai3 group.
- adra1ab group activates gna11b group.
- hcrt activates hcrtr2.
- hcrtr2 activates gna11b group and gnas group.
- prlh2 activates prlhr2a group (prlhr2a, prlh2r, si:dkey-202l22.3, 107091279 [PRLHR]).
- prlhr2a group activates gna11b group and gnai3 group.
- agt activates agtr1 and agtr2.
- agtr2 activates gnai3 group.
- gnai3 group activates nos1.
- agtr1 activates gna11b group.
- 107100620 [HAMP] inhibits slc40a1/si:ch211-254p10.2.
- Dopamine activates drd1b group (drd1b, drd5a, 107086158 [DRD1], 107099095 [DRD1], 107100904 [DRD1], 107097163 [DRD5]), drd2l group (drd2l, drd2a, drd3, drd4b, drd4-rs, 107086021 [DRD2]) and the complex of 107086158 [DRD1] group (drd1b, 107086158 [DRD1], 107099095 [DRD1], 107100904 [DRD1]) + drd2l/drd2a/107086021 [DRD2].
- drd2l group activates gnai3 group.
- drd1b group activates gnas group.
- 107086158 [DRD1] group activates gna11b group.
- 107086158 [DRD1] group binds drd2l/drd2a/107086021 [DRD2].
- pmchl/pmch activates mchr2b/107104629 [MCHR1].
- mchr2b/107104629 [MCHR1] activates gna11b group and gnai3 group.
- 107086288 [OXT] activates oxtra/107096115 [OXTR].
- oxtra/107096115 [OXTR] activates gna11b group.
- avp activates avpr1aa/107090515 [AVPR1A] and avpr2b.1 group (avpr2b.1, avpr2, avpr2l, 107088756 [AVPR2], 107094007 [AVPR2]).
- avpr2b.1 group activates gna11b group.
- avpr1aa/107090515 [AVPR1A] activates gnas group.
- igf1/igf3/igf2b activates igf1ra/107097409 [IGF1R].
- igf1ra/107097409 [IGF1R] activates irs2b group (irs2b, si:ch73-335l21.1, si:ch211-284e13.4, 107086777 [IRS2], 107091522 [IRS2]).
- irs2b group activates pik3cb group (pik3cb, pik3cd, pik3ca, pik3r1, pik3r2, 107082599 [PIK3CA_B_D], zgc:158659, 107083639 [PIK3R1_2_3], 107088248 [PIK3R1_2_3], 107097814 [PIK3R1_2_3], 107099901 [PIK3R1_2_3], 107099902 [PIK3R1_2_3]).
- ins/107086316 [INS] activates insra/insrb.
- insra/insrb activates irs2b group.
- gcgb/107087082 [GCG] activates gcgra/107082461 [GCGR]/107085001 [GCGR].
- gcgra/107082461 [GCGR]/107085001 [GCGR] activates gnas group and gna11b group.
- penk group (penk, pnocb, pdyn, 107080847 [PENK]) activates oprd1b group (oprd1b, oprk1, oprm1, 107101261 [OPRD1], 107090048 [OPRL1]).
- oprd1b group activates gna11b group and gnai3 group.
- cga activates tshr/107098490 [TSHR].
- tshr/107098490 [TSHR] activates gnas group and gna11b group.
- smtla/gh1 activates ghra/107094674 [GHR]/107096826 [GHR].
- ghra/107094674 [GHR]/107096826 [GHR] activates jak2b/jak2a.
- jak2b/jak2a activates stat5a/107087640 [STAT5B].
- beta-Endorphin activates oprd1b group.
- iapp activates calcr group (calcr, ramp1, 107084227 [RAMP1], 107095238 [RAMP3]).
- calcr group activates gnas group.
- epoa activates epor.
- epor activates jak2b/jak2a.
- ghsra activates gnas group and gna11b group.
- fshb/cga activates fshr.
- fshr activates gnas group.
- 3',5'-Cyclic AMP activates rapgef3/rapgef4a/rapgef4.
- cga/107104236 [LHB] activates lhcgr.
- lhcgr activates gnas group and gna11b group.
- alpha-Melanotropin/beta-Melanotropin/gamma-Melanotropin activates mc1r group (mc1r, mc2r, mc4r, 107089973 [MC5R]).
- mc1r group activates gnas group, gnai3 group and gna11b group.
- Corticotropin activates mc1r group.
- 107085148 [GUCA2] activates gucy2cb/gucy2ca.
- gucy2cb/gucy2ca activates 3',5'-Cyclic GMP.
- cckbra group (cckbra, cckbrb, 107087307 [CCKAR], 107095603 [CCKAR]) activates gna11b group and gna12a group (gna12a, gnb1, gnb1b, gnb2, gnb3a, gnb3b, gnb4, gnb5a, gng3, gng4, gng5, gng7, gng8, gng10, gng12b, gng13b, gngt1, gngt2b, 107100329 [GNA13], 107102520 [GNA13], 107099434 [GNB5], 107081729 [GNG5], 107103619 [GNG5], 107104408 [GNG5], 107091148 [GNG7], 107102052 [GNG12], 107086436 [GNG13]).
- gna12a group activates rhoab group (rhoab, 107087055 [RHOA], 107092037 [RHOA], 107098535 [RHOA], 107100393 [RHOA], 107103110 [RHOA]).
- prl2/107100946 [PRL]/107100947 [PRL] activates prlra.
- prlra activates jak2b/jak2a.
- jak2b/jak2a activates stat3/stat5a/107087640 [STAT5B].
- Triiodothyronine activates thrb/107093062 [THRA]/107101836 [THRA].
- vip activates ghrhra group (ghrhra, vipr1b, vipr2, 107093316 [VIPR1], 107097020 [VIPR1], 107100610 [VIPR2]).
- ghrhra group activates gnas group, gnai3 group and gna11b group.
- calca activates calcr.
- calcr activates gnas group, gnai3 group and gna11b group.
- Triiodothyronine activates itgav/itgb3a/itgb3b.
- itgav/itgb3a/itgb3b activates plcb3 group and src.
- Thyroxine activates itgav/itgb3a/itgb3b.
- Calcitonin gene-related peptide 1/Calcitonin gene-related peptide 2 activates calcr.
- Estradiol-17beta activates esr1 group (esr1, esr2a, 107081657 [ESR1], 107084874 [ESR2]) and gper1/107085030 [GPER1].
- gper1/107085030 [GPER1] activates gnas group.
- esr1 group activates src.
- src activates pik3cb group.
- pth1r/pth3r activates gna11b group and gnas group.
- 107101664 [LEP] activates lepr.
- lepr activates jak2b/jak2a.
- adipor2/adipor1a activates appl1.
- appl1 activates stk11.
- mpl activates jak2b/jak2a.

Genes
- 107082599: phosphatidylinositol 4,5-bisphosphate 3-kinase catalytic subunit alpha isoform [K00922; EC 2.7.1.153]
- pik3cb (107082662): phosphatidylinositol 4,5-bisphosphate 3-kinase catalytic subunit beta isoform [K00922; EC 2.7.1.153]
- pik3cd (107086882): phosphatidylinositol 4,5-bisphosphate 3-kinase catalytic subunit delta isoform [K00922; EC 2.7.1.153]
- pik3ca (107096583): phosphatidylinositol 4,5-bisphosphate 3-kinase catalytic subunit alpha isoform [K00922; EC 2.7.1.153]
- zgc:158659 (107102211): phosphatidylinositol 4,5-bisphosphate 3-kinase catalytic subunit alpha isoform-like [K00922; EC 2.7.1.153]
- dio1 (107081946): type I iodothyronine deiodinase [K01562; EC 1.21.99.4]
- 107083639: phosphatidylinositol 3-kinase regulatory subunit gamma-like [K02649]
- 107088248: phosphatidylinositol 3-kinase regulatory subunit gamma-like isoform X1 [K02649]
- pik3r1 (107092854): phosphatidylinositol 3-kinase regulatory subunit alpha isoform X1 [K02649]
- pik3r2 (107095122): phosphatidylinositol 3-kinase regulatory subunit beta [K02649]
- 107097814: phosphatidylinositol 3-kinase regulatory subunit alpha-like [K02649]
- 107099901: phosphatidylinositol 3-kinase regulatory subunit alpha-like [K02649]
- 107099902: phosphatidylinositol 3-kinase regulatory subunit gamma-like isoform X1 [K02649]
- 107086830: alpha-1A adrenergic receptor [K04135]
- adra1ab (107102260): alpha-1A adrenergic receptor-like [K04135]
- 107098358: alpha-1B adrenergic receptor-like [K04136]
- adra1b (107101487): alpha-1B adrenergic receptor [K04136]
- adra1d (107083593): alpha-1D adrenergic receptor-like [K04137]
- adra2a (107083403): alpha-2A adrenergic receptor-like [K04138]
- adra2b (107094519): alpha-2B adrenergic receptor-like [K04139]
- 107091080: alpha-2Db adrenergic receptor-like [K04140]
- adra2c (107093758): alpha-2C adrenergic receptor [K04140]
- adra2db (107094989): alpha-2Db adrenergic receptor-like [K04140]
- 107099081: alpha-2 adrenergic receptor-like [K04140]
- adrb1 (107094714): beta-1 adrenergic receptor [K04141]
- 107084176: beta-2 adrenergic receptor-like [K04142]
- adrb2a (107086315): beta-2 adrenergic receptor-like [K04142]
- adrb3a (107093882): beta-2 adrenergic receptor-like isoform X1 [K04143]
- 107086158: D(1) dopamine receptor-like [K04144]
- drd1b (107094321): D(1)-like dopamine receptor [K04144]
- 107099095: D(1) dopamine receptor-like [K04144]
- 107100904: D(1)-like dopamine receptor [K04144]
- drd2l (107083550): D(2) dopamine receptor A-like [K04145]
- 107086021: dopamine D2-like receptor [K04145]
- drd2a (107086366): D(2) dopamine receptor [K04145]
- drd3 (107097940): dopamine receptor D3 [K04146]
- drd4b (107082767): D(4) dopamine receptor-like [K04147]
- drd4-rs (107092979): D(4) dopamine receptor-like [K04147]
- agtr1 (107096468): type-1 angiotensin II receptor [K04166]
- agtr2 (107101726): type-2 angiotensin II receptor-like [K04167]
- cckbra (107086875): cholecystokinin receptor-like isoform X1 [K04194]
- 107087307: cholecystokinin receptor type A-like [K04194]
- 107095603: cholecystokinin receptor type A-like [K04194]
- cckbrb (107099853): cholecystokinin receptor-like isoform X1 [K04194]
- mc1r (107084128): melanocyte-stimulating hormone receptor [K04199]
- mc2r (107102986): adrenocorticotropic hormone receptor-like [K04200]
- mc4r (107089424): melanocortin receptor 4-like [K04202]
- 107089973: melanocortin receptor 5-like [K04203]
- oprd1b (107088526): delta-type opioid receptor [K04213]
- 107101261: LOW QUALITY PROTEIN: delta-type opioid receptor-like [K04213]
- oprk1 (107085386): kappa-type opioid receptor isoform X1 [K04214]
- oprk1 (107098287): delta-type opioid receptor-like [K04214]
- oprm1 (107091694): delta-type opioid receptor-like [K04215]
- 107090048: nociceptin receptor-like [K04216]
- 107083133: somatostatin receptor type 2-like [K04218]
- sstr2a (107090311): somatostatin receptor type 2-like [K04218]
- 107090315: somatostatin receptor type 2-like [K04218]
- sstr3a (107082015): somatostatin receptor type 5-like [K04219]
- sstr3 (107084253): somatostatin receptor type 3 [K04219]
- 107091145: somatostatin receptor type 5-like [K04221]
- sstr5 (107098588): somatostatin-like receptor F_48D10.1 [K04221]
- 107090515: arg8-vasotocin receptor-like [K04226]
- avpr1aa (107096985): arg8-vasotocin receptor-like [K04226]
- avpr2b.1 (107082341): vasopressin V2 receptor-like [K04228]
- avpr2 (107086747): vasopressin V2 receptor [K04228]
- 107088756: vasopressin V2 receptor-like [K04228]
- 107094007: vasopressin V2 receptor-like [K04228]
- avpr2l (107098425): arg8-vasotocin receptor-like [K04228]
- oxtra (107093333): oxytocin receptor [K04229]
- 107096115: isotocin receptor-like [K04229]
- hcrtr2 (107084590): orexin receptor type 2 [K04239]
- gper1 (107083076): G-protein coupled estrogen receptor 1 [K04246]
- 107085030: G-protein coupled estrogen receptor 1-like isoform X1 [K04246]
- fshr (107085539): lutropin-choriogonadotropic hormone receptor-like [K04247]
- lhcgr (107089289): lutropin-choriogonadotropic hormone receptor [K04248]
- lhcgr (107097124): lutropin-choriogonadotropic hormone receptor-like [K04248]
- tshr (107090086): thyrotropin receptor [K04249]
- 107098490: thyrotropin receptor-like [K04249]
- gnrhr4 (107087240): gonadotropin-releasing hormone II receptor-like [K04280]
- 107095257: gonadotropin-releasing hormone II receptor-like isoform X1 [K04280]
- 107098711: gonadotropin-releasing hormone II receptor-like [K04280]
- 107099432: LOW QUALITY PROTEIN: gonadotropin-releasing hormone receptor-like [K04280]
- 107090717: thyrotropin-releasing hormone receptor-like [K04282]
- trhrb (107090843): thyrotropin-releasing hormone receptor-like [K04282]
- trhr2 (107093713): thyrotropin-releasing hormone receptor-like [K04282]
- trhra (107096763): thyrotropin-releasing hormone receptor [K04282]
- ghsra (107085115): growth hormone secretagogue receptor type 1 [K04284]
- prlhr2a (107082297): prolactin-releasing peptide receptor-like [K04314]
- si:dkey-202l22.3 (107086369): prolactin-releasing peptide receptor-like [K04314]
- prlh2r (107087573): prolactin-releasing peptide receptor-like [K04314]
- 107091279: prolactin-releasing peptide receptor-like [K04314]
- 107104629: melanin-concentrating hormone receptor 1-like [K04320]
- prkacb (107087201): cAMP-dependent protein kinase catalytic subunit beta isoform X1 [K04345; EC 2.7.11.11]
- prkacbb (107090031): cAMP-dependent protein kinase catalytic subunit beta isoform X1 [K04345; EC 2.7.11.11]
- prkacaa (107093417): cAMP-dependent protein kinase catalytic subunit alpha isoform X1 [K04345; EC 2.7.11.11]
- prkacab (107094434): cAMP-dependent protein kinase catalytic subunit alpha [K04345; EC 2.7.11.11]
- gna12a (107086421): guanine nucleotide-binding protein subunit alpha-12 [K04346]
- gng12b (107091525): guanine nucleotide-binding protein G(I)/G(S)/G(O) subunit gamma-12-like [K04347]
- 107102052: guanine nucleotide-binding protein G(I)/G(S)/G(O) subunit gamma-12-like [K04347]
- rapgef4a (107085744): rap guanine nucleotide exchange factor 4-like isoform X1 [K04351]
- rapgef4 (107091853): rap guanine nucleotide exchange factor 4 isoform X1 [K04351]
- jak2b (107085172): tyrosine-protein kinase JAK2-like [K04447; EC 2.7.10.2]
- jak2a (107088703): tyrosine-protein kinase JAK2 [K04447; EC 2.7.10.2]
- 107087055: rho-related GTP-binding protein RhoA-C-like [K04513]
- 107092037: rho-related GTP-binding protein RhoA-D [K04513]
- 107098535: Ras homolog gene family, member A [K04513]
- rhoab (107099133): rho-related GTP-binding protein RhoA-B [K04513]
- 107100393: rho-related GTP-binding protein RhoA-C [K04513]
- 107103110: transforming protein RhoA [K04513]
- 107086316: insulin [K04526]
- ins (107090300): insulin [K04526]
- insra (107094230): insulin receptor [K04527; EC 2.7.10.1]
- insrb (107100834): insulin receptor-like [K04527; EC 2.7.10.1]
- gnao1b (107103784): guanine nucleotide-binding protein G(o) subunit alpha [K04534]
- gnb1 (107088190): guanine nucleotide-binding protein G(I)/G(S)/G(T) subunit beta-1 [K04536]
- gnb1b (107089355): guanine nucleotide-binding protein G(I)/G(S)/G(T) subunit beta-1-like [K04536]
- gnb2 (107099790): guanine nucleotide-binding protein G(I)/G(S)/G(T) subunit beta-2 [K04537]
- gnb4 (107103170): guanine nucleotide-binding protein subunit beta-4 [K04538]
- gnb5a (107096879): guanine nucleotide-binding protein subunit beta-5 [K04539]
- 107099434: guanine nucleotide-binding protein subunit beta-5-like [K04539]
- gng3 (107082554): guanine nucleotide-binding protein G(I)/G(S)/G(O) subunit gamma-3 [K04540]
- gng4 (107087806): guanine nucleotide-binding protein G(I)/G(S)/G(O) subunit gamma-4 [K04541]
- 107081729: guanine nucleotide-binding protein G(I)/G(S)/G(O) subunit gamma-5-like [K04542]
- gng5 (107087233): guanine nucleotide-binding protein G(I)/G(S)/G(O) subunit gamma-5 [K04542]
- 107103619: guanine nucleotide-binding protein G(I)/G(S)/G(O) subunit gamma-5-like [K04542]
- 107104408: guanine nucleotide-binding protein G(I)/G(S)/G(O) subunit gamma-5-like [K04542]
- 107091148: guanine nucleotide-binding protein G(I)/G(S)/G(O) subunit gamma-7-like [K04543]
- gng7 (107104299): guanine nucleotide-binding protein G(I)/G(S)/G(O) subunit gamma-7 [K04543]
- gng8 (107089811): guanine nucleotide-binding protein G(I)/G(S)/G(O) subunit gamma-8 [K04544]
- gng10 (107088965): guanine nucleotide-binding protein G(I)/G(S)/G(O) subunit gamma-10 [K04545]
- 107086436: guanine nucleotide-binding protein G(I)/G(S)/G(O) subunit gamma-13-like [K04547]
- gng13b (107097831): guanine nucleotide-binding protein G(I)/G(S)/G(O) subunit gamma-13-like [K04547]
- gngt1 (107085869): guanine nucleotide-binding protein G(T) subunit gamma-T1-like [K04548]
- gngt2b (107093044): guanine nucleotide-binding protein G(I)/G(S)/G(O) subunit gamma-T2-like [K04549]
- calcr (107085844): calcitonin receptor [K04576]
- crhr1 (107089307): corticotropin-releasing factor receptor 1-like [K04578]
- 107093968: corticotropin-releasing factor receptor 1-like [K04578]
- crhr2 (107081692): corticotropin-releasing factor receptor 2 [K04579]
- 107082461: glucagon receptor-like [K04583]
- 107085001: glucagon receptor-like [K04583]
- gcgra (107100134): glucagon receptor [K04583]
- ghrhrl (107081956): growth hormone-releasing hormone receptor-like [K04584]
- pth1r (107081715): parathyroid hormone/parathyroid hormone-related peptide receptor [K04585]
- pth3r (107085572): parathyroid hormone/parathyroid hormone-related peptide receptor-like isoform X1 [K04585]
- ghrhra (107081700): pituitary adenylate cyclase-activating polypeptide type I receptor-like [K04589]
- 107093316: pituitary adenylate cyclase-activating polypeptide type I receptor-like [K04589]
- 107097020: vasoactive intestinal polypeptide receptor-like isoform X1 [K04589]
- vipr1b (107097147): vasoactive intestinal polypeptide receptor 1 [K04589]
- vipr2 (107093626): vasoactive intestinal polypeptide receptor 2-like [K04590]
- 107100610: vasoactive intestinal polypeptide receptor 2-like [K04590]
- gnai3 (107087493): guanine nucleotide-binding protein G(k) subunit alpha-like [K04630]
- gnai1 (107097425): guanine nucleotide-binding protein G(i) subunit alpha-1 [K04630]
- gnai2b (107097492): guanine nucleotide-binding protein G(i) subunit alpha-2 [K04630]
- 107104314: guanine nucleotide-binding protein G(i) subunit alpha-1-like [K04630]
- 107105117: guanine nucleotide-binding protein G(i) subunit alpha-2-like [K04630]
- gnas (107086678): guanine nucleotide-binding protein G(s) subunit alpha [K04632]
- 107103230: guanine nucleotide-binding protein G(s) subunit alpha-like [K04632]
- 107088982: guanine nucleotide-binding protein subunit alpha-11-like [K04634]
- 107088987: guanine nucleotide-binding protein G(q) subunit alpha-like [K04634]
- 107097118: guanine nucleotide-binding protein G(q) subunit alpha [K04634]
- 107099626: guanine nucleotide-binding protein G(q) subunit alpha-like isoform X1 [K04634]
- gna11b (107100829): guanine nucleotide-binding protein G(q) subunit alpha-like isoform X1 [K04635]
- gna14a (107097117): guanine nucleotide-binding protein subunit alpha-14-like [K04636]
- 107099623: guanine nucleotide-binding protein subunit alpha-11-like [K04637]
- 107100329: guanine nucleotide-binding protein subunit alpha-13 [K04639]
- 107102520: guanine nucleotide-binding protein subunit alpha-13-like [K04639]
- 107081273: muellerian-inhibiting factor-like [K04665]
- amh (107089713): muellerian-inhibiting factor-like [K04665]
- bmpr1a (107100132): bone morphogenetic protein receptor type-1A isoform X1 [K04673; EC 2.7.11.30]
- acvr1 (107087143): activin receptor type-1 isoform X1 [K04675; EC 2.7.11.30]
- acvr1l (107093036): activin receptor type-1-like [K04675; EC 2.7.11.30]
- smad1 (107094663): mothers against decapentaplegic homolog 1 [K04676]
- stat3 (107091797): signal transducer and activator of transcription 3 isoform X1 [K04692]
- mchr2b (107086218): melanin-concentrating hormone receptor 2-like [K05054]
- lepr (107087230): leptin receptor isoform X1 [K05062]
- epor (107096550): erythropoietin receptor-like [K05079]
- ghra (107093843): growth hormone receptor [K05080]
- 107094674: growth hormone receptor-like isoform X1 [K05080]
- 107096826: growth hormone receptor-like [K05080]
- prlra (107085830): prolactin receptor isoform X1 [K05081]
- mpl (107095200): thrombopoietin receptor [K05082]
- igf1ra (107087242): insulin-like growth factor 1 receptor isoform X1 [K05087; EC 2.7.10.1]
- 107097409: LOW QUALITY PROTEIN: insulin-like growth factor 1 receptor [K05087; EC 2.7.10.1]
- pmchl (107083747): pro-melanin-concentrating hormone [K05229]
- pmch (107085263): pro-melanin-concentrating hormone [K05229]
- sst1.1 (107096350): somatostatin-1-like [K05237]
- sst1.2 (107096352): somatostatin-2-like [K05237]
- avp (107086285): arginine vasopressin [K05242]
- 107086288: oxytocin-neurophysin 1 [K05243]
- hcrt (107091795): hypocretin (orexin) neuropeptide [K05246]
- fshb (107095236): follitropin subunit beta [K05250]
- gnrh2 (107091394): progonadoliberin-2 [K05252]
- trh (107097553): thyrotropin-releasing hormone [K05253]
- crhb (107090801): corticotropin-releasing hormone [K05256]
- ucn3l (107103006): urocortin 2/3 [K05257]
- gcgb (107082003): glucagon [K05259]
- 107087082: glucagon [K05259]
- ghrh (107093189): growth hormone-releasing hormone [K05260]
- vip (107089900): vasoactive intestinal peptide [K05264]
- mlnr (107095343): motilin receptor [K05266]
- prlh2 (107092248): prolactin-releasing peptide [K05269]
- 107101664: leptin-B-like [K05424]
- epoa (107084110): erythropoietin [K05437]
- smtla (107083471): somatolactin-like [K05438]
- gh1 (107089309): somatotropin [K05438]
- prl2 (107100864): prolactin-like [K05439]
- 107100946: prolactin-1-like [K05439]
- 107100947: prolactin-1-like [K05439]
- igf1 (107085823): insulin-like growth factor 1 [K05459]
- igf3 (107097451): insulin-like growth factor 1 [K05459]
- 107093062: thyroid hormone receptor alpha-B [K05547]
- 107101836: thyroid hormone receptor alpha isoform X1 [K05547]
- src (107083711): proto-oncogene tyrosine-protein kinase Src-like [K05704; EC 2.7.10.2]
- src (107097107): proto-oncogene tyrosine-protein kinase Src isoform X1 [K05704; EC 2.7.10.2]
- 107097163: D(1)-like dopamine receptor [K05840]
- drd5a (107100030): D(1B) dopamine receptor-like [K05840]
- plcb3 (107084147): 1-phosphatidylinositol 4,5-bisphosphate phosphodiesterase beta-3 [K05858; EC 3.1.4.11]
- plcb2 (107094391): 1-phosphatidylinositol 4,5-bisphosphate phosphodiesterase beta-2 [K05858; EC 3.1.4.11]
- plcb4 (107097625): 1-phosphatidylinositol 4,5-bisphosphate phosphodiesterase beta-4 isoform X1 [K05858; EC 3.1.4.11]
- plcb1l (107097779): 1-phosphatidylinositol 4,5-bisphosphate phosphodiesterase beta-1 isoform X1 [K05858; EC 3.1.4.11]
- 107098647: 1-phosphatidylinositol 4,5-bisphosphate phosphodiesterase beta-1-like [K05858; EC 3.1.4.11]
- itgav (107098331): integrin alpha-V-like [K06487]
- itgb3a (107084752): integrin beta-3-like [K06493]
- itgb3b (107094704): integrin beta-3 [K06493]
- 107086777: insulin receptor substrate 2 [K07187]
- 107091522: insulin receptor substrate 2 [K07187]
- irs2b (107096497): insulin receptor substrate 2 [K07187]
- adipor2 (107094612): adiponectin receptor [K07297]
- adipor1a (107100814): adiponectin receptor [K07297]
- stk11 (107092291): serine/threonine-protein kinase STK11 [K07298; EC 2.7.11.1]
- 107098368: cGMP-dependent protein kinase 1 isoform X1 [K07376; EC 2.7.11.12]
- gnb3a (107082164): guanine nucleotide-binding protein G(I)/G(S)/G(T) subunit beta-3 [K07825]
- gnb3b (107086118): guanine nucleotide-binding protein G(I)/G(S)/G(T) subunit beta-3-like [K07825]
- rapgef3 (107091899): Rap guanine nucleotide exchange factor 3 [K08014]
- iapp (107099410): islet amyloid polypeptide [K08039]
- adcy1a (107083005): adenylate cyclase type 1-like isoform X1 [K08041; EC 4.6.1.1]
- 107092411: adenylate cyclase type 1-like isoform X1 [K08041; EC 4.6.1.1]
- adcy2a (107084393): adenylate cyclase type 2-like [K08042; EC 4.6.1.1]
- adcy2b (107091823): adenylate cyclase type 2 [K08042; EC 4.6.1.1]
- adcy3 (107094464): adenylate cyclase 3 [K08043; EC 4.6.1.1]
- adcy5 (107101604): adenylate cyclase type 5 isoform X1 [K08045; EC 4.6.1.1]
- 107094831: adenylate cyclase type 6-like [K08046; EC 4.6.1.1]
- 107095164: adenylate cyclase type 6-like [K08046; EC 4.6.1.1]
- adcy7 (107088499): adenylate cyclase type 7 isoform X1 [K08047; EC 4.6.1.1]
- si:dkey-206f10.1 (107083338): adenylate cyclase type 8-like [K08048; EC 4.6.1.1]
- adcy8 (107086997): adenylate cyclase type 8 [K08048; EC 4.6.1.1]
- si:ch211-132f19.7 (107104317): adenylate cyclase type 8-like [K08048; EC 4.6.1.1]
- adcy9a (107083431): adenylate cyclase type 9-like isoform X1 [K08049; EC 4.6.1.1]
- adcy9 (107095220): adenylate cyclase type 9 [K08049; EC 4.6.1.1]
- slc16a2 (107090969): monocarboxylate transporter 8-like [K08231]
- thrb (107081069): thyroid hormone receptor beta isoform X1 [K08362]
- 107084227: receptor activity-modifying protein 1-like [K08447]
- ramp1 (107094139): receptor activity-modifying protein 1 isoform X1 [K08447]
- 107095238: receptor activity-modifying protein 3-like [K08449]
- 107104236: lutropin subunit beta [K08521]
- cga (107091324): glycoprotein hormones alpha chain [K08522]
- 107081657: estrogen receptor-like [K08550]
- esr1 (107101861): estrogen receptor [K08550]
- 107084874: estrogen receptor beta-like [K08551]
- esr2a (107094552): estrogen receptor beta-like [K08551]
- appl1 (107101713): DCC-interacting protein 13-alpha [K08733]
- slco1c1 (107095018): solute carrier organic anion transporter family member 1C1-like [K08747]
- 107099288: solute carrier organic anion transporter family member 1C1-like [K08747]
- 107099326: solute carrier organic anion transporter family member 1C1-like [K08747]
- 107099389: solute carrier organic anion transporter family member 1C1-like [K08747]
- agt (107091346): angiotensinogen [K09821]
- 107087640: signal transducer and activator of transcription 5B-like [K11224]
- stat5a (107091800): signal transducer and activator of transcription 5B-like [K11224]
- gucy2cb (107089523): heat-stable enterotoxin receptor-like [K12320; EC 4.6.1.2]
- gucy2ca (107093098): heat-stable enterotoxin receptor [K12320; EC 4.6.1.2]
- npr2 (107083749): atrial natriuretic peptide receptor 2 [K12324; EC 4.6.1.2]
- 107099068: atrial natriuretic peptide receptor 1-like [K12324; EC 4.6.1.2]
- npr3 (107092430): atrial natriuretic peptide clearance receptor [K12325]
- calca (107085575): calcitonin-1-like isoform X1 [K12332]
- nppa (107090718): natriuretic peptide A [K12334]
- nppb (107090702): natriuretic peptide B [K12335]
- nppc (107083669): C-type natriuretic peptide [K12336]
- nos1 (107087335): nitric oxide synthase, brain [K13240; EC 1.14.13.39]
- bmpr1ba (107084462): bone morphogenetic protein receptor type-1B [K13578; EC 2.7.11.30]
- bmpr1bb (107088457): bone morphogenetic protein receptor type-1B-like [K13578; EC 2.7.11.30]
- igf2b (107089487): insulin-like growth factor 2 [K13769]
- si:ch211-254p10.2 (107081072): solute carrier family 40 member 1-like [K14685]
- slc40a1 (107102895): solute carrier family 40 member 1 [K14685]
- hephl1 (107089367): hephaestin-like protein 1 [K14735; EC 1.16.3.1]
- pdyn (107100389): proenkephalin-B [K15840]
- si:ch73-335l21.1 (107087768): insulin receptor substrate 1 [K16172]
- si:ch211-284e13.4 (107102306): insulin receptor substrate 1 [K16172]
- smad5 (107090159): mothers against decapentaplegic homolog 5 [K16790]
- smad9 (107088283): mothers against decapentaplegic homolog 9 [K16791]
- dio2 (107096556): type II iodothyronine deiodinase [K17904; EC 1.21.99.4]
- 107080847: proenkephalin A [K18832]
- penk (107099260): proenkephalin-A [K18832]
- pnocb (107100557): proenkephalin A [K18832]
- prkg3 (107083363): cGMP-dependent protein kinase 2-like [K19477; EC 2.7.11.12]
- prkg2 (107083975): cGMP-dependent protein kinase 2 isoform X1 [K19477; EC 2.7.11.12]
- 107100620: hepcidin-like [K23106]
- ucn1 (107083519): urocortin [K23142]
- 107085148: guanylin-like [K25556]
